Multiple sclerosis mechanism and therapies
Mus musculus pathway, WikiPathways WP5540
This pathway was inferred from Homo sapiens pathway WP5540.gpml (WP5540_r140897) with a 100.0% conversion rate.
Classified as: lymphocyte; T-helper 17 cell; multiple sclerosis; T-helper 1 cell; CD8-positive, alpha-beta T cell; T cell; professional antigen presenting cell; oligodendrocyte; B cell; neuron; macrophage

This diagram shows the immunopathogenesis of multiple sclerosis (MS) and therapeutic targets.  Available therapies for MS act through a range of mechanisms, including pleiotropic effects, immune cell depletion, inhibition of proliferation, and blockade of cell migration.  These intervene at various stages of the inflammatory process. 

Treatments exert their effects across the peripheral immune system, the blood–brain barrier, and within the central nervous system (CNS) itself.

Inspired by Figure 1 in Bierhansl et al. (2022).

Steps of the pathway (the order is not curated; it follows the arrows of the diagram):
1. (Ofatumumab, Ocrelizumab, Rituximab) -| Ms4a1
2. Interferon-beta -| Itga4:Itgb1 complex
3. Tolebrutinib -| Btk
4. Alemtuzumab -| Cd52
5. (Cladribine, Teriflunomide) -| cell
6. cell -> cell (dashed line)
7. (Evobrutinib, Tolebrutinib) -| Btk
8. Glatiramer acetate -> cell
9. cell binds cell
10. Natalizumab -| Itga4
11. cell => cell
12. Siponimod -| (S1pr1, S1pr5)
13. (Dimethyl fumarate, Diroximel fumarate) -| Itga4:Itgb1 complex
14. Fingolimod -| S1pr1
15. Fingolimod -| S1pr3
16. Fingolimod -| S1pr4
17. Fingolimod -| S1pr5
18. cell -> cell
19. (Tolebrutinib, Cladribine) -| cell
20. Siponimod -| S1pr1
21. Siponimod -| S1pr5
22. Ozanimod -| S1pr1
23. Ozanimod -| S1pr5
24. Interferon-beta -| cell
25. Ponesimod -| S1pr1

Gene products (9): Ms4a1, S1pr1, Cd52, Itga4, Itgb1, S1pr3, S1pr5, S1pr4, Btk

Small molecules: Cladribine, Teriflunomide, Interferon-beta, Alemtuzumab, Evobrutinib, Tolebrutinib, Ofatumumab, Ocrelizumab, Rituximab, Dimethyl fumarate, Fingolimod, Siponimod, Ozanimod, Ponesimod, Glatiramer acetate, Natalizumab, Diroximel fumarate

Diagram labels: Periphery; Circulation; Blood-brain barrier; Central nervous system; Neo-follicles; Neuron; B cell; Lymph node; APC; Oligodendrocyte; T cell; Macrophage; Block egress from lymph node; Lymphocyte
References:
- Bierhansl L et al. (2022) Thinking outside the box: non-canonical targets in multiple sclerosis. Nat Rev Drug Discov. PMID 35668103